Lysine degradation - Acinetobacter junii
KEGG pathway ajn00310
Organism: Acinetobacter junii (Prokaryotes > Bacteria > other Gammaproteobacteria > Acinetobacter)
Derived from the reference map by orthology, which does not show that the pathway is active here.
Only part of this genome's gene assignments is listed here.
Class: Metabolism > Amino acid metabolism

## Reactions
5-Oxopentanoate <=> Glutarate. 5-Oxopentanoate + NAD+ + H2O <=> Glutarate + NADH + H+ (R02401, EC 1.2.1.20). Catalysed by succinate-semialdehyde dehydrogenase / glutarate-semialdehyde dehydrogenase: gabD (BVL33_02415).
Crotonoyl-CoA => (S)-3-Hydroxybutanoyl-CoA. (S)-3-Hydroxybutanoyl-CoA <=> Crotonoyl-CoA + H2O (R03026, EC 4.2.1.17). Catalysed by 3-hydroxyacyl-CoA dehydrogenase / enoyl-CoA hydratase / 3-hydroxybutyryl-CoA epimerase: BVL33_14410; 3-hydroxyacyl-CoA dehydrogenase / enoyl-CoA hydratase / 3-hydroxybutyryl-CoA epimerase / enoyl-CoA isomerase: BVL33_15885.
(S)-3-Hydroxybutanoyl-CoA <=> Acetoacetyl-CoA. (S)-3-Hydroxybutanoyl-CoA + NAD+ <=> Acetoacetyl-CoA + NADH + H+ (R01975, EC 1.1.1.35). Catalysed by 3-hydroxyacyl-CoA dehydrogenase / enoyl-CoA hydratase / 3-hydroxybutyryl-CoA epimerase: BVL33_14410; 3-hydroxyacyl-CoA dehydrogenase / enoyl-CoA hydratase / 3-hydroxybutyryl-CoA epimerase / enoyl-CoA isomerase: BVL33_15885.
Acetoacetyl-CoA => Acetyl-CoA. 2 Acetyl-CoA <=> CoA + Acetoacetyl-CoA (R00238, EC 2.3.1.9). Catalysed by acetyl-CoA C-acetyltransferase: BVL33_09790, BVL33_11705, BVL33_14345, BVL33_14405.
[Dihydrolipoyllysine-residue succinyltransferase] S-glutaryldihydrolipoyllysine => Glutaryl-CoA. Glutaryl-CoA + Enzyme N6-(dihydrolipoyl)lysine <=> CoA + [Dihydrolipoyllysine-residue succinyltransferase] S-glutaryldihydrolipoyllysine (R02571, EC 2.3.1.61). Catalysed by 2-oxoglutarate dehydrogenase E2 component (dihydrolipoamide succinyltransferase): BVL33_13575.
Enzyme N6-(dihydrolipoyl)lysine => Enzyme N6-(lipoyl)lysine. Enzyme N6-(dihydrolipoyl)lysine + NAD+ <=> Enzyme N6-(lipoyl)lysine + NADH + H+ (R07618, EC 1.8.1.4). Catalysed by dihydrolipoyl dehydrogenase: BVL33_13570.
